A KEGG organism pathway
Organism: Coniophora puteana (Eukaryotes > Fungi > Basidiomycetes > Agaricomycetes)
Derived from the reference map by orthology, which does not show that the pathway is active here.

## Reaction sequence 1 (genes listed for only part of it)
1. L-Leucine <=> 4-Methyl-2-oxopentanoate. L-Leucine + 2-Oxoglutarate <=> 4-Methyl-2-oxopentanoate + L-Glutamate (R01090, EC 2.6.1.42). Catalysed by branched-chain amino acid aminotransferase: CONPUDRAFT_95052, CONPUDRAFT_133694.
2. 4-Methyl-2-oxopentanoate + Enzyme N6-(lipoyl)lysine => [Dihydrolipoyllysine-residue (2-methylpropanoyl)transferase] S-(3-methylbutanoyl)dihydrolipoyllysine. 4-Methyl-2-oxopentanoate + Thiamin diphosphate <=> 3-Methyl-1-hydroxybutyl-ThPP + CO2 (R07601, EC 1.2.4.4). Catalysed by 2-oxoisovalerate dehydrogenase E1 component subunit beta: CONPUDRAFT_47743. Then: 3-Methyl-1-hydroxybutyl-ThPP + Enzyme N6-(lipoyl)lysine <=> [Dihydrolipoyllysine-residue (2-methylpropanoyl)transferase] S-(3-methylbutanoyl)dihydrolipoyllysine + Thiamin diphosphate (R07602, EC 1.2.4.4). Catalysed by 2-oxoisovalerate dehydrogenase E1 component subunit beta: CONPUDRAFT_47743.
3. [Dihydrolipoyllysine-residue (2-methylpropanoyl)transferase] S-(3-methylbutanoyl)dihydrolipoyllysine => 3-Methylbutanoyl-CoA + Enzyme N6-(dihydrolipoyl)lysine. 3-Methylbutanoyl-CoA + Enzyme N6-(dihydrolipoyl)lysine <=> CoA + [Dihydrolipoyllysine-residue (2-methylpropanoyl)transferase] S-(3-methylbutanoyl)dihydrolipoyllysine (R04097, EC 2.3.1.168). Catalysed by 2-oxoisovalerate dehydrogenase E2 component (dihydrolipoyl transacylase): CONPUDRAFT_133657.
4. Enzyme N6-(dihydrolipoyl)lysine => Enzyme N6-(lipoyl)lysine. Enzyme N6-(dihydrolipoyl)lysine + NAD+ <=> Enzyme N6-(lipoyl)lysine + NADH + H+ (R07618, EC 1.8.1.4). Catalysed by dihydrolipoyl dehydrogenase: CONPUDRAFT_93349.
5. From the product of step 3: 3-Methylbutanoyl-CoA => 3-Methylcrotonyl-CoA. 3-Methylbutanoyl-CoA + FAD <=> 3-Methylcrotonyl-CoA + FADH2 (R04095, EC 1.3.8.4, 1.3.8.7). Catalysed by acyl-CoA dehydrogenase: CONPUDRAFT_103203; isovaleryl-CoA dehydrogenase: CONPUDRAFT_117077.
6. 3-Methylcrotonyl-CoA => 3-Methylglutaconyl-CoA. ATP + 3-Methylcrotonyl-CoA + HCO3- <=> ADP + Orthophosphate + 3-Methylglutaconyl-CoA (R04138, EC 6.4.1.4). Catalysed by 3-methylcrotonyl-CoA carboxylase alpha subunit: CONPUDRAFT_161778; 3-methylcrotonyl-CoA carboxylase beta subunit: CONPUDRAFT_54312.
7. 3-Methylglutaconyl-CoA <=> (S)-3-Hydroxy-3-methylglutaryl-CoA. Reaction R02085. No gene is listed for this step.
8. (S)-3-Hydroxy-3-methylglutaryl-CoA => Acetoacetate. (S)-3-Hydroxy-3-methylglutaryl-CoA <=> Acetyl-CoA + Acetoacetate (R01360, EC 4.1.3.4). Catalysed by hydroxymethylglutaryl-CoA lyase: CONPUDRAFT_126456.

## Further reactions
- 3-Methyl-2-oxobutanoic acid + Thiamin diphosphate => 2-Methyl-1-hydroxypropyl-ThPP. 3-Methyl-2-oxobutanoic acid + Thiamin diphosphate <=> 2-Methyl-1-hydroxypropyl-ThPP + CO2 (R07599, EC 1.2.4.4). Catalysed by 2-oxoisovalerate dehydrogenase E1 component subunit beta: CONPUDRAFT_47743.
- 2-Methyl-1-hydroxypropyl-ThPP + Enzyme N6-(lipoyl)lysine <=> [Dihydrolipoyllysine-residue (2-methylpropanoyl)transferase] S-(2-methylpropanoyl)dihydrolipoyllysine + Thiamin diphosphate (R07600, EC 1.2.4.4). Catalysed by 2-oxoisovalerate dehydrogenase E1 component subunit beta: CONPUDRAFT_47743.
- (S)-3-Methyl-2-oxopentanoic acid + Thiamin diphosphate => 2-Methyl-1-hydroxybutyl-ThPP. (S)-3-Methyl-2-oxopentanoic acid + Thiamin diphosphate <=> 2-Methyl-1-hydroxybutyl-ThPP + CO2 (R07603, EC 1.2.4.4). Catalysed by 2-oxoisovalerate dehydrogenase E1 component subunit beta: CONPUDRAFT_47743.
- Enzyme N6-(lipoyl)lysine + 2-Methyl-1-hydroxybutyl-ThPP => [Dihydrolipoyllysine-residue (2-methylpropanoyl)transferase] S-(2-methylbutanoyl)dihydrolipoyllysine + Thiamin diphosphate. 2-Methyl-1-hydroxybutyl-ThPP + Enzyme N6-(lipoyl)lysine <=> [Dihydrolipoyllysine-residue (2-methylpropanoyl)transferase] S-(2-methylbutanoyl)dihydrolipoyllysine + Thiamin diphosphate (R07604, EC 1.2.4.4). Catalysed by 2-oxoisovalerate dehydrogenase E1 component subunit beta: CONPUDRAFT_47743.
- [Dihydrolipoyllysine-residue (2-methylpropanoyl)transferase] S-(2-methylbutanoyl)dihydrolipoyllysine => (S)-2-Methylbutanoyl-CoA + Enzyme N6-(dihydrolipoyl)lysine. (S)-2-Methylbutanoyl-CoA + Enzyme N6-(dihydrolipoyl)lysine <=> CoA + [Dihydrolipoyllysine-residue (2-methylpropanoyl)transferase] S-(2-methylbutanoyl)dihydrolipoyllysine (R03174, EC 2.3.1.168). Catalysed by 2-oxoisovalerate dehydrogenase E2 component (dihydrolipoyl transacylase): CONPUDRAFT_133657.
- (S)-2-Methylbutanoyl-CoA => 2-Methylbut-2-enoyl-CoA. (S)-2-Methylbutanoyl-CoA + Acceptor <=> 2-Methylbut-2-enoyl-CoA + Reduced acceptor (R03172, EC 1.3.8.5, 1.3.8.7). Catalysed by acyl-CoA dehydrogenase: CONPUDRAFT_103203; short-chain 2-methylacyl-CoA dehydrogenase: CONPUDRAFT_81604.
- 2-Methylbut-2-enoyl-CoA => (2S,3S)-3-Hydroxy-2-methylbutanoyl-CoA. (2S,3S)-3-Hydroxy-2-methylbutanoyl-CoA <=> 2-Methylbut-2-enoyl-CoA + H2O (R04204, EC 4.2.1.17). Catalysed by enoyl-CoA hydratase: CONPUDRAFT_135940.
- 2-Methylacetoacetyl-CoA => Propanoyl-CoA + Acetyl-CoA. Propanoyl-CoA + Acetyl-CoA <=> CoA + 2-Methylacetoacetyl-CoA (R00927, EC 2.3.1.16). Catalysed by acetyl-CoA acyltransferase 1: CONPUDRAFT_138184, CONPUDRAFT_45957, CONPUDRAFT_115658.
- Acetyl-CoA <=> Acetoacetyl-CoA. 2 Acetyl-CoA <=> CoA + Acetoacetyl-CoA (R00238, EC 2.3.1.16, 2.3.1.9). Catalysed by acetyl-CoA C-acetyltransferase: CONPUDRAFT_89801; acetyl-CoA acyltransferase 1: CONPUDRAFT_138184, CONPUDRAFT_45957, CONPUDRAFT_115658.
- Acetyl-CoA + Acetoacetyl-CoA => (S)-3-Hydroxy-3-methylglutaryl-CoA. (S)-3-Hydroxy-3-methylglutaryl-CoA + CoA <=> Acetyl-CoA + H2O + Acetoacetyl-CoA (R01978, EC 2.3.3.10). Catalysed by hydroxymethylglutaryl-CoA synthase: CONPUDRAFT_85411.
- [Dihydrolipoyllysine-residue (2-methylpropanoyl)transferase] S-(2-methylpropanoyl)dihydrolipoyllysine => 2-Methylpropanoyl-CoA + Enzyme N6-(dihydrolipoyl)lysine. 2-Methylpropanoyl-CoA + Enzyme N6-(dihydrolipoyl)lysine <=> CoA + [Dihydrolipoyllysine-residue (2-methylpropanoyl)transferase] S-(2-methylpropanoyl)dihydrolipoyllysine (R02662, EC 2.3.1.168). Catalysed by 2-oxoisovalerate dehydrogenase E2 component (dihydrolipoyl transacylase): CONPUDRAFT_133657.
- 2-Methylpropanoyl-CoA => 2-Methylprop-2-enoyl-CoA. 2-Methylpropanoyl-CoA + Acceptor <=> 2-Methylprop-2-enoyl-CoA + Reduced acceptor (R02661, EC 1.3.8.5, 1.3.8.7). Catalysed by acyl-CoA dehydrogenase: CONPUDRAFT_103203; short-chain 2-methylacyl-CoA dehydrogenase: CONPUDRAFT_81604.
- 2-Methylprop-2-enoyl-CoA => (S)-3-Hydroxyisobutyryl-CoA. 2-Methylprop-2-enoyl-CoA + H2O <=> (S)-3-Hydroxyisobutyryl-CoA (R04224, EC 4.2.1.17). Catalysed by enoyl-CoA hydratase: CONPUDRAFT_135940.
- (S)-3-Hydroxyisobutyryl-CoA => (S)-3-Hydroxyisobutyrate. (S)-3-Hydroxyisobutyryl-CoA + H2O <=> CoA + (S)-3-Hydroxyisobutyrate (R05064, EC 3.1.2.4). Catalysed by 3-hydroxyisobutyryl-CoA hydrolase: CONPUDRAFT_162180.
- (S)-3-Hydroxyisobutyrate <=> (S)-Methylmalonate semialdehyde. (S)-3-Hydroxyisobutyrate + NAD+ <=> (S)-Methylmalonate semialdehyde + NADH + H+ (R05066, EC 1.1.1.31). Catalysed by 3-hydroxyisobutyrate dehydrogenase: CONPUDRAFT_98378.
- (S)-Methylmalonate semialdehyde => Methylmalonate. (S)-Methylmalonate semialdehyde + NAD+ + H2O <=> Methylmalonate + NADH + H+ (R03869, EC 1.2.1.3). Catalysed by aldehyde dehydrogenase (NAD+): CONPUDRAFT_112026, CONPUDRAFT_67148, CONPUDRAFT_84755, CONPUDRAFT_130377, CONPUDRAFT_85744, CONPUDRAFT_81879, CONPUDRAFT_83133, CONPUDRAFT_83137, CONPUDRAFT_85182, CONPUDRAFT_61169; aldehyde dehydrogenase family 7 member A1: CONPUDRAFT_106150.
- 3-Methylcrotonyl-CoA <=> 3-Hydroxyisovaleryl-CoA. 3-Hydroxyisovaleryl-CoA <=> 3-Methylcrotonyl-CoA + H2O (R04137, EC 4.2.1.17). Catalysed by enoyl-CoA hydratase: CONPUDRAFT_135940.
- Acetoacetate <=> Acetoacetyl-CoA. Succinyl-CoA + Acetoacetate <=> Succinate + Acetoacetyl-CoA (R00410, EC 2.8.3.5). Catalysed by 3-oxoacid CoA-transferase: CONPUDRAFT_80035, CONPUDRAFT_80036.
- Acetoacetate => Acetoacetyl-CoA. ATP + Acetoacetate + CoA <=> AMP + Diphosphate + Acetoacetyl-CoA (R01357, EC 6.2.1.16). Catalysed by acetoacetyl-CoA synthetase: CONPUDRAFT_101886, CONPUDRAFT_110814.
- L-Valine <=> 3-Methyl-2-oxobutanoic acid. L-Valine + 2-Oxoglutarate <=> 3-Methyl-2-oxobutanoic acid + L-Glutamate (R01214, EC 2.6.1.42). Catalysed by branched-chain amino acid aminotransferase: CONPUDRAFT_95052, CONPUDRAFT_133694.
- 2-Methyl-3-oxopropanoate => Propanoyl-CoA. 2-Methyl-3-oxopropanoate + CoA + NAD+ <=> Propanoyl-CoA + CO2 + NADH + H+ (R00922, EC 1.2.1.27). Catalysed by malonate-semialdehyde dehydrogenase (acetylating) / methylmalonate-semialdehyde dehydrogenase: CONPUDRAFT_148901.
- L-Isoleucine <=> (S)-3-Methyl-2-oxopentanoic acid. L-Isoleucine + 2-Oxoglutarate <=> (S)-3-Methyl-2-oxopentanoic acid + L-Glutamate (R02199, EC 2.6.1.42). Catalysed by branched-chain amino acid aminotransferase: CONPUDRAFT_95052, CONPUDRAFT_133694.

Name of this pathway: Valine, leucine and isoleucine degradation - Coniophora puteana
KEGG pathway cput00280
Class: Metabolism > Amino acid metabolism
